Organism: Magnolia biondii
Source: MapMan bin assignment (PLAZA 5.0)

Aminotransferase (4):
MBI06_g06469_MAGBIO, MBI06_g06468_MAGBIO, MBI07_g32663_MAGBIO, MBI07_g39751_MAGBIO

Homogentisate dioxygenase (1):
MBI07_g06432_MAGBIO

Maleylacetoacetate isomerase (5):
MBI03_g28955_MAGBIO, MBI04_g35275_MAGBIO, MBI06_g17056_MAGBIO, MBI06_g17058_MAGBIO, MBI06_g17059_MAGBIO

Fumarylacetoacetate hydrolase (1):
MBI19_g29429_MAGBIO

MapMan bin: Amino acid metabolism > degradation > aromatic amino acid > tyrosine
Identifier: 4.2.8.4
Parent bin: Amino acid metabolism > degradation > aromatic amino acid
Child terms with annotated genes: Amino acid metabolism > degradation > aromatic amino acid > tyrosine > tyrosine aminotransferase (TAT) (4); Amino acid metabolism > degradation > aromatic amino acid > tyrosine > homogentisate dioxygenase (1); Amino acid metabolism > degradation > aromatic amino acid > tyrosine > maleylacetoacetate isomerase (5); Amino acid metabolism > degradation > aromatic amino acid > tyrosine > fumarylacetoacetate hydrolase (FAH) (1)
